# RNA biosynthesis > RNA polymerase II-dependent transcription > transcription co-activation > MEDIATOR complex > tail module > component MED3/MED27

Organism: Oryza sativa Kitaake
Source: MapMan bin assignment (PLAZA 5.0)

Genes assigned to this bin (1):
- OsKitaake01g116700

Identifier: 15.3.4.4.3.2
Parent bin: RNA biosynthesis > RNA polymerase II-dependent transcription > transcription co-activation > MEDIATOR complex > tail module
